A KEGG organism pathway
Organism: Novosphingobium humi (Prokaryotes > Bacteria > Alphaproteobacteria > Novosphingobium)
Derived from the reference map by orthology, which does not show that the pathway is active here.
Only part of this genome's gene assignments is listed here.

Interactions and regulation (reference wiring, genes placed by orthology):
  Key: -> activation, -| inhibition, => induced expression, =| repressed expression, --- binding, -+- dissociation, ..> indirect effect, -/- lost interaction, ... state change.
  PQ457_04975 [cheA]/PQ457_13485 [cheA] -> PQ457_05000 [cheB] group (PQ457_05000 [cheB], PQ457_13465 [cheB], PQ457_13495 [cheB], PQ457_18460 [cheBR]) (phosphorylation)
  fliN ..> motA

Genes:
  PQ457_04995: chemotaxis protein CheR [K00575; EC 2.1.1.80]
  PQ457_13490: protein-glutamate O-methyltransferase CheR [K00575; EC 2.1.1.80]
  fliN (PQ457_13415): flagellar motor switch protein FliN [K02417]
  motA (PQ457_13345): flagellar motor stator protein MotA [K02556]
  PQ457_04975: chemotaxis protein CheA [K03407; EC 2.7.13.3]
  PQ457_13485: chemotaxis protein CheA [K03407; EC 2.7.13.3]
  PQ457_13500: chemotaxis protein CheD [K03411; EC 3.5.1.44]
  PQ457_05000: chemotaxis response regulator protein-glutamate methylesterase [K03412; EC 3.1.1.61, 3.5.1.44]
  PQ457_13465: chemotaxis protein CheB [K03412; EC 3.1.1.61, 3.5.1.44]
  PQ457_13495: chemotaxis response regulator protein-glutamate methylesterase [K03412; EC 3.1.1.61, 3.5.1.44]
  PQ457_18460: chemotaxis protein CheB [K13924; EC 2.1.1.80, 3.1.1.61]

Name of this pathway: Bacterial chemotaxis - Novosphingobium humi
KEGG pathway nhum02030
Class: Cellular Processes > Cell motility
